Organism: Physcomitrium patens
Source: MapMan bin assignment (PLAZA 5.0)

Genes assigned to this bin (1):
- LOC112278026 (DENN domain and WD repeat-containing protein SCD1)

MapMan bin: Vesicle trafficking > exocytic trafficking > exocytosis regulation > Exocyst-associated SCD complex > component SCD1
Identifier: 22.5.2.1.1
Parent bin: Vesicle trafficking > exocytic trafficking > exocytosis regulation > Exocyst-associated SCD complex
